Lipid IV(A) biosynthesis in Gallionella capsiferriformans ES-2

Class: Glycolipid biosynthesis. Proteins placed by automatic annotation (unreviewed entries).

Sub-pathway: lipid IV(A) from (3R)-3-hydroxytetradecanoyl-[acyl-carrier-protein] and UDP-N-acetyl-alpha-D-glucosamine
Step 1 of 6: acyl-[acyl-carrier-protein]--UDP-N-acetylglucosamine O-acyltransferase (EC 2.3.1.129). Genes: lpxA (Galf_1781, D9SGZ5)
  a (3R)-hydroxyacyl-[ACP] + UDP-N-acetyl-alpha-D-glucosamine = a UDP-3-O-[(3R)-3-hydroxyacyl]-N-acetyl-alpha-D-glucosamine + holo-[ACP] [RHEA:67812]
Step 2 of 6: UDP-3-O-acyl-N-acetylglucosamine deacetylase (EC 3.5.1.108). Genes: lpxC (Galf_0341, D9SJN6)
  a UDP-3-O-[(3R)-3-hydroxyacyl]-N-acetyl-alpha-D-glucosamine + H2O = a UDP-3-O-[(3R)-3-hydroxyacyl]-alpha-D-glucosamine + acetate [RHEA:67816]
Step 4 of 6: UDP-2,3-diacylglucosamine diphosphatase (EC 3.6.1.54). Genes: lpxH (Galf_2333, D9SJE7)
  UDP-2-N,3-O-bis[(3R)-3-hydroxytetradecanoyl]-alpha-D-glucosamine + H2O = 2-N,3-O-bis[(3R)-3-hydroxytetradecanoyl]-alpha-D-glucosaminyl 1-phosphate + UMP + 2 H(+) [RHEA:25213]
Step 6 of 6: tetraacyldisaccharide 4'-kinase (EC 2.7.1.130). Genes: lpxK (Galf_0660, D9SD12)
  a lipid A disaccharide + ATP = a lipid IVA + ADP + H(+) [RHEA:67840]
